Organism: Gemmata massiliana. Proteins placed by automatic annotation (unreviewed entries).

Sub-pathway: iminoaspartate from L-aspartate (oxidase route)
Step 1 of 1: L-aspartate oxidase (EC 1.4.3.16). Genes: SOIL9_12040 (A0A6P2DAG6)
  L-aspartate + O2 = iminosuccinate + H2O2 [RHEA:25876]

Sub-pathway: quinolinate from L-kynurenine
Step 1 of 3: kynurenine 3-monooxygenase (EC 1.14.13.9). Genes: kmo (SOIL9_56680, A0A6P2CUJ6)
  L-kynurenine + NADPH + O2 + H(+) = 3-hydroxy-L-kynurenine + NADP(+) + H2O [RHEA:20545]
Step 2 of 3: kynureninase (EC 3.7.1.3). Genes: kynU (SOIL9_56670, A0A6P2CU14)
  3-hydroxy-L-kynurenine + H2O = 3-hydroxyanthranilate + L-alanine + H(+) [RHEA:25143]
  L-kynurenine + H2O = anthranilate + L-alanine + H(+) [RHEA:16813]
Step 3 of 3: 3-hydroxyanthranilate 3,4-dioxygenase (EC 1.13.11.6). Genes: nbaC (SOIL9_56640, A0A6P2CXX4)
  3-hydroxyanthranilate + O2 = (2Z,4Z)-2-amino-3-carboxymuconate 6-semialdehyde [RHEA:17953]

Sub-pathway: nicotinate D-ribonucleotide from quinolinate
Step 1 of 1: nicotinate-nucleotide diphosphorylase (carboxylating) (EC 2.4.2.19). Genes: SOIL9_29190 (A0A6P2D303)
  nicotinate beta-D-ribonucleotide + CO2 + diphosphate = quinolinate + 5-phospho-alpha-D-ribose 1-diphosphate + 2 H(+) [RHEA:12733]

Sub-pathway: deamido-NAD(+) from nicotinate D-ribonucleotide
Step 1 of 1: nicotinate-nucleotide adenylyltransferase (EC 2.7.7.18). Genes: nadD (SOIL9_17590, A0A6P2D673)
  nicotinate beta-D-ribonucleotide + ATP + H(+) = deamido-NAD(+) + diphosphate [RHEA:22860]

Sub-pathway: NAD(+) from deamido-NAD(+) (L-Gln route)
Step 1 of 1: NAD(+) synthase (glutamine-hydrolyzing) (EC 6.3.5.1). Genes: nadE (SOIL9_84380, A0A6P2DHW2)
  deamido-NAD(+) + L-glutamine + ATP + H2O = L-glutamate + AMP + diphosphate + NAD(+) + H(+) [RHEA:24384]

Not placed at a step:
Other members. Genes: SOIL9_70050 (A0A6P2CPE7), SOIL9_84360 (A0A6P2DFS4)

Pathway: NAD(+) biosynthesis (cofactor biosynthesis) in Gemmata massiliana.
